Protein translocation > endoplasmic reticulum > co-translational insertion system > SRP (signal recognition particle) complex > component SRP68
Glycine max, MapMan bin assignment (PLAZA 5.0)

Identifier: 23.3.1.1.6
Parent bin: Protein translocation > endoplasmic reticulum > co-translational insertion system > SRP (signal recognition particle) complex

Genes assigned to this bin (2):
- LOC100816486 (signal recognition particle subunit SRP68)
- LOC100777159 (signal recognition particle subunit SRP68)
